XMP biosynthesis via de novo pathway in [Clostridium] polysaccharolyticum

Class: Purine metabolism. Proteins placed by automatic annotation (unreviewed entries).

Sub-pathway: XMP from IMP
Step 1 of 1: IMP dehydrogenase (EC 1.1.1.205). Genes: guaB (SAMN04487772_11287, A0A1I0D2J9)
  IMP + NAD(+) + H2O = XMP + NADH + H(+) [RHEA:11708]
